Pathway: Two-component system - Sporosarcina trichiuri
KEGG pathway strb02020
Organism: Sporosarcina trichiuri (Prokaryotes > Bacteria > Bacilli > Sporosarcina)
Derived from the reference map by orthology, which does not show that the pathway is active here.
Only part of this genome's gene assignments is listed here.
Class: Environmental Information Processing > Signal transduction

Two-component signal transduction systems enable bacteria to sense, respond, and adapt to changes in their environment or in their intracellular state. Each two-component system consists of a sensor protein-histidine kinase (HK) and a response regulator (RR). In the prototypical two-component pathway, the sensor HK phosphorylates its own conserved His residue in response to a signal(s) in the environment. Subsequently, the phosphoryl group of HK is transferred onto a specific Asp residue on the RR. The activated RR can then effect changes in cellular physiology, often by regulating gene expression. Two-component pathways thus often enable cells to sense and respond to stimuli by inducing changes in transcription.

Interactions and regulation (reference wiring, genes placed by orthology)
  QWT68_11255 [liaR] induces expression of QWT68_11235 [liaI] and QWT68_11255 [liaR].
  Oxygen is linked to QWT68_06460 [resE] (relation type not given).
  walK activates yycF by phosphorylation.
  The complex of QWT68_06960 [cheA] + QWT68_08320 [mcp] group (QWT68_08320 [mcp], QWT68_08325 [mcp], QWT68_14360 [mcp], QWT68_15260 [mcp]) activates QWT68_07010 [cheY] and QWT68_06965 [cheB] by phosphorylation.
  QWT68_06965 [cheB] inhibits QWT68_08320 [mcp] group by demethylation.

Genes
  QWT68_11170: nitrate reductase subunit alpha [K00370; EC 1.7.5.1, 1.7.99.-]
  narH (QWT68_11165): (GenBank) nitrate reductase subunit beta [K00371; EC 1.7.5.1, 1.7.99.-]
  narI (QWT68_11155): (GenBank) respiratory nitrate reductase subunit gamma [K00374; EC 1.7.5.1, 1.7.99.-]
  QWT68_15450: cytochrome d ubiquinol oxidase subunit II [K00426; EC 7.1.1.7]
  wecB (QWT68_10495): UDP-N-acetylglucosamine 2-epimerase (non-hydrolysing) [K01791; EC 5.1.3.14]
  glnA (QWT68_05015): glutamine synthetase [K01915; EC 6.3.1.2]
  glnA (QWT68_05020): glutamine synthetase [K01915; EC 6.3.1.2]
  QWT68_04580: phosphate ABC transporter substrate-binding protein PstS family protein [K02040]
  dnaA (QWT68_12095): (GenBank) chromosomal replication initiator protein DnaA [K02313]
  flgM (QWT68_08530): negative regulator of flagellin synthesis FlgM [K02398]
  QWT68_08570: flagellin [K02406]
  QWT68_10595: response regulator [K02490]
  motA (QWT68_01085): (GenBank) flagellar motor stator protein MotA [K02556]
  QWT68_08320: methyl-accepting chemotaxis protein [K03406]
  QWT68_08325: methyl-accepting chemotaxis protein [K03406]
  QWT68_14360: methyl-accepting chemotaxis protein [K03406]
  QWT68_15260: methyl-accepting chemotaxis protein [K03406]
  QWT68_06960: chemotaxis protein CheA [K03407; EC 2.7.13.3]
  QWT68_06965: chemotaxis response regulator protein-glutamate methylesterase [K03412; EC 3.1.1.61, 3.5.1.44]
  QWT68_07010: response regulator [K03413]
  csrA (QWT68_08500): carbon storage regulator [K03563]
  QWT68_06460: ATP-binding protein [K07651; EC 2.7.13.3]
  walK (QWT68_12220): two-component system, OmpR family, sensor histidine kinase VicK [K07652; EC 2.7.13.3]
  yycF (QWT68_12215): two-component system, OmpR family, response regulator VicR [K07668]
  QWT68_08670: response regulator transcription factor [K07692]
  spo0A (QWT68_05430): two-component system, response regulator, stage 0 sporulation protein A [K07699]
  QWT68_13680: sensor histidine kinase [K07704; EC 2.7.13.3]
  QWT68_09095: sensor histidine kinase [K07778; EC 2.7.13.3]
  QWT68_04730: FtsX-like permease family protein [K09813]
  QWT68_11255: response regulator transcription factor [K11618]
  QWT68_11235: ABC transporter permease [K11619]
  liaF (QWT68_11245): lia operon protein LiaF [K11622]
  QWT68_00870: ABC transporter ATP-binding protein [K11631]
  QWT68_00875: FtsX-like permease family protein [K11632]
  QWT68_08610: sensor histidine kinase [K11633; EC 2.7.13.3]
  QWT68_08605: ABC transporter ATP-binding protein [K11635]
  QWT68_08600: ABC transporter permease [K11636]
